# Protein homeostasis > proteolysis > metallopeptidase activities > aminopeptidase activities > M1-class neutral/aromatic-hydroxyl amino acid aminopeptidase

Organism: Sorghum bicolor
Source: MapMan bin assignment (PLAZA 5.0)

Genes assigned to this bin (5):
LOC8054615 LOC110437022 LOC8057373 LOC8082957 LOC8054844

Identifier: 19.4.5.6.5
Parent bin: Protein homeostasis > proteolysis > metallopeptidase activities > aminopeptidase activities
